Murein Recycling in Litoreibacter janthinus DSM 26921
Subsystem of EMBL GEMs Litoreibacter janthinus DSM 26921, a genome-scale metabolic model of Litoreibacter janthinus DSM 26921. It holds 15 reactions and 15 genes.
The model file names no subsystems; reactions are grouped by the subsystem or pathway that their identifiers have in BiGG, VMH, KEGG or MetaCyc, so a group may be only a fragment of its pathway.

reaction | equation | compartment | EC | gene rule | PMID
MDDEP3pp: Murein D,D-endopeptidase (murein5px4p) (periplasm) | H2O + Two disacharide linked murein units, pentapeptide crosslinked tetrapeptide (A2pm->D-ala) (middle of chain) => Two linked disacharide pentapeptide and tetrapeptide murein units (uncrosslinked, middle of chain) | periplasm | - | WP_090212093.1 or WP_090213269.1 | -
MDDEP4pp: Murein D,D-endopeptidase (murein4px4px4p) (periplasm) | H2O + Three disacharide linked murein units (tetrapeptide crosslinked tetrapeptide (A2pm->D-ala) & tetrapeptide corsslinked tetrapeptide (A2pm->D-ala)) (middle of chain) => Three disacharide linked murein units (tetrapeptide crosslinked tetrapeptide (A2pm->D-ala), one uncrosslinked tetrapaptide) (middle of chain) | periplasm | - | WP_090212093.1 or WP_090213269.1 | -
MLTGY4pp: Murein lytic transglycosylase (murein4px4p4p) (periplasm) | Three disacharide linked murein units (tetrapeptide crosslinked tetrapeptide (A2pm->D-ala), one uncrosslinked tetrapaptide) (middle of chain) => N-Acetyl-D-glucosamine(anhydrous)N-Acetylmuramyl-tetrapeptide + Two disacharide linked murein units, tetrapeptide corsslinked tetrapeptide (A2pm->D-ala) (middle of chain) | periplasm | - | WP_090212063.1 or WP_090212385.1 or WP_090219058.1 or WP_090219167.1 or WP_090219762.1 | -
AGM4PApp: N-Acetyl-D-glucosamine(anhydrous)N-Acetylmuramyl-tetrapeptide amidase (periplasm) | N-Acetyl-D-glucosamine(anhydrous)N-Acetylmuramyl-tetrapeptide + H2O => L-alanine-D-glutamate-meso-2,6-diaminoheptanedioate-D-alanine + N-Acetyl-D-glucosamine(anhydrous)N-Acetylmuramic acid | periplasm | - | WP_090216803.1 | -
MDDEP1pp: Murein D,D-endopeptidase (murein4px4p) (periplasm) | H2O + Two disacharide linked murein units, tetrapeptide corsslinked tetrapeptide (A2pm->D-ala) (middle of chain) => Two linked disacharide tetrapeptide murein units (uncrosslinked, middle of chain) | periplasm | - | WP_090212093.1 or WP_090213269.1 | -
MLTGY1pp: Murein lytic transglycosylase (murein4p4p) (periplasm) | Two linked disacharide tetrapeptide murein units (uncrosslinked, middle of chain) => 2 N-Acetyl-D-glucosamine(anhydrous)N-Acetylmuramyl-tetrapeptide | periplasm | - | WP_090212063.1 or WP_090212385.1 or WP_090219058.1 or WP_090219167.1 or WP_090219762.1 | -
MLDEP1pp: Murein L,D-endopeptidase (murein3px3p) (periplasm) | H2O + Two disacharide linked murein units, tripeptide crosslinked tripeptide (A2pm->A2pm) (middle of chain) => Two linked disacharide tripeptide murein units (uncrosslinked, middle of chain) | periplasm | - | WP_090212873.1 or WP_090212876.1 or WP_090213033.1 or WP_090215542.1 or WP_090216816.1 or WP_090220639.1 | -
MLTGY3pp: Murein lytic transglycosylase (murein3p3p) (periplasm) | Two linked disacharide tripeptide murein units (uncrosslinked, middle of chain) => 2 N-Acetyl-D-glucosamine(anhydrous)N-Acetylmuramyl-tripeptide | periplasm | - | WP_090212063.1 or WP_090212385.1 or WP_090219058.1 or WP_090219167.1 or WP_090219762.1 | -
AGM3PApp: N-Acetyl-D-glucosamine(anhydrous)N-Acetylmuramyl-tripeptide amidase (periplasm) | N-Acetyl-D-glucosamine(anhydrous)N-Acetylmuramyl-tripeptide + H2O => L-alanine-D-glutamate-meso-2,6-diaminoheptanedioate + N-Acetyl-D-glucosamine(anhydrous)N-Acetylmuramic acid | periplasm | - | WP_090216803.1 | -
3PEPTabcpp: Tripeptide (LalaDgluMdap) transport via ABC system (periplasm) | ATP [cytosol] + H2O [cytosol] + L-alanine-D-glutamate-meso-2,6-diaminoheptanedioate [periplasm] => L-alanine-D-glutamate-meso-2,6-diaminoheptanedioate [cytosol] + ADP [cytosol] + H+ [cytosol] + Phosphate [cytosol] | several | - | - | -
LADGMDH: L-alanyl-gamma-D-glutamyl-meso-diaminopimelate hydrolase | L-alanine-D-glutamate-meso-2,6-diaminoheptanedioate + H2O => Meso-2,6-Diaminoheptanedioate + L-alanine-D-glutamate | cytosol | - | - | -
ALAGLUE: L-alanyl-gamma-glutamate epimerase | L-alanine-D-glutamate <=> L-alanine-L-glutamate | cytosol | 5.1.1.20 | WP_090211558.1 | -
LALGP: L-alanyl-gamma-L-glutamate peptidase | L-alanine-L-glutamate + H2O => L-Alanine + L-Glutamate | cytosol | 3.4.13.18 | - | -
MLDEP2pp: Murein L,D-endopeptidase (murein5px3p) (periplasm) | H2O + Two disacharide linked murein units, pentapeptide corsslinked tripeptide (A2pm->A2pm) (middle of chain) => Two linked disacharide pentapeptide and tripeptide murein units (uncrosslinked, middle of chain) | periplasm | - | WP_090212873.1 or WP_090212876.1 or WP_090213033.1 or WP_090215542.1 or WP_090216816.1 or WP_090220639.1 | -
MLTGY2pp: Murein lytic transglycosylase (murein4p3p) (periplasm) | Two linked disacharide tetrapeptide and tripeptide murein units (uncrosslinked, middle of chain) => N-Acetyl-D-glucosamine(anhydrous)N-Acetylmuramyl-tripeptide + N-Acetyl-D-glucosamine(anhydrous)N-Acetylmuramyl-tetrapeptide | periplasm | - | WP_090212063.1 or WP_090212385.1 or WP_090219058.1 or WP_090219167.1 or WP_090219762.1 | -

Genes: WP_090216803.1, WP_090211558.1, WP_090212093.1, WP_090213269.1, WP_090212873.1, WP_090212876.1, WP_090213033.1, WP_090215542.1, WP_090216816.1, WP_090220639.1, WP_090212063.1, WP_090212385.1, WP_090219058.1, WP_090219167.1, WP_090219762.1